# Glycerophospholipid metabolism - Panicum hallii (Hall's panicgrass)
KEGG pathway phai00564
Organism: Panicum hallii (Hall's panicgrass) (Eukaryotes > Plants > Monocots > Grass family)
Derived from the reference map by orthology, which does not show that the pathway is active here.
Class: Metabolism > Lipid metabolism

Phosphatidylethanolamine (PE) biosynthesis, ethanolamine => PE (module M00092, complete in this genome)
(1) Ethanolamine => Ethanolamine phosphate. ATP + Ethanolamine <=> ADP + Ethanolamine phosphate (R01468, EC 2.7.1.82). Catalysed by ethanolamine kinase: 112882468; choline/ethanolamine kinase: 112884023, 112891417, 112892026.
(2) Ethanolamine phosphate => CDP-ethanolamine. CTP + Ethanolamine phosphate <=> Diphosphate + CDP-ethanolamine (R02038, EC 2.7.7.14). Catalysed by ethanolamine-phosphate cytidylyltransferase: 112887713, 112896647, 112903052.
(3) CDP-ethanolamine => Phosphatidylethanolamine. CDP-ethanolamine + 1,2-Diacyl-sn-glycerol <=> CMP + Phosphatidylethanolamine (R02057, EC 2.7.8.1). Catalysed by ethanolaminephosphotransferase: 112882481, 112889578.

Phosphatidylcholine (PC) biosynthesis, choline => PC (module M00090, partly present)
(1) Choline => Choline phosphate. ATP + Choline <=> ADP + Choline phosphate (R01021, EC 2.7.1.32). Catalysed by choline/ethanolamine kinase: 112884023, 112891417, 112892026.
(2) Choline phosphate => CDP-choline. CTP + Choline phosphate <=> Diphosphate + CDP-choline (R01890, EC 2.7.7.15). Catalysed by choline-phosphate cytidylyltransferase: 112874155, 112878176, 112897845.
(3) CDP-choline => Phosphatidylcholine. Reaction R01321. No gene is listed for this step.

Phosphatidylethanolamine (PE) biosynthesis, PA => PS => PE (module M00093, partly present)
(1) Phosphatidate => CDP-diacylglycerol. CTP + Phosphatidate <=> Diphosphate + CDP-diacylglycerol (R01799, EC 2.7.7.41). Catalysed by phosphatidate cytidylyltransferase: 112881690, 112893462, 112901141.
(2) CDP-diacylglycerol => Phosphatidylserine. Reaction R01800. No gene is listed for this step.
(3) Phosphatidylserine => Phosphatidylethanolamine. Phosphatidylserine <=> Phosphatidylethanolamine + CO2 (R02055, EC 4.1.1.65). Catalysed by phosphatidylserine decarboxylase: 112874926, 112894809.

Further reactions
  Phosphatidyl-N-methylethanolamine => Phosphatidyl-N-dimethylethanolamine. S-Adenosyl-L-methionine + Phosphatidyl-N-methylethanolamine <=> S-Adenosyl-L-homocysteine + Phosphatidyl-N-dimethylethanolamine (R03424, EC 2.1.1.71). Catalysed by phosphatidyl-N-methylethanolamine N-methyltransferase: 112893425.
  Phosphatidyl-N-dimethylethanolamine => Phosphatidylcholine. S-Adenosyl-L-methionine + Phosphatidyl-N-dimethylethanolamine <=> S-Adenosyl-L-homocysteine + Phosphatidylcholine (R01320, EC 2.1.1.71). Catalysed by phosphatidyl-N-methylethanolamine N-methyltransferase: 112893425.
  Choline phosphate => Choline. Choline phosphate + H2O <=> Choline + Orthophosphate (R06871, EC 3.1.3.75). Catalysed by phosphoethanolamine/phosphocholine phosphatase: 112892401.
  Phosphatidylcholine => Phosphatidate. Phosphatidylcholine + H2O <=> Phosphatidate + Choline (R01310, EC 3.1.4.4). Catalysed by phospholipase D1/2: 112874880, 112876013, 112876368, 112879573, 112880635, 112882026, 112883791, 112884618, 112884782, 112889581, 112892106, 112892117, 112893326, 112903138; phospholipase D3/4: 112890199.
  Phosphatidate => 1,2-Diacyl-sn-glycerol. Phosphatidate + H2O <=> 1,2-Diacyl-sn-glycerol + Orthophosphate (R02239, EC 3.1.3.4). Catalysed by phosphatidate phosphatase LPIN: 112884414, 112901916; diacylglycerol diphosphate phosphatase / phosphatidate phosphatase: 112880424, 112886528, 112887567, 112888949, 112890733, 112891869, 112893877, 112894070, 112896736.
  1,2-Diacyl-sn-glycerol => Phosphatidate. ATP + 1,2-Diacyl-sn-glycerol <=> ADP + Phosphatidate (R02240, EC 2.7.1.107). Catalysed by diacylglycerol kinase (ATP): 112874883, 112884616, 112886169, 112894484, 112896520, 112897937, 112899660, 112903339.
  Phosphatidylcholine => Choline phosphate + 1,2-Diacyl-sn-glycerol. Phosphatidylcholine + H2O <=> 1,2-Diacyl-sn-glycerol + Choline phosphate (R01312, EC 3.1.4.3). Catalysed by phospholipase C: 112874704, 112895662, 112895908, 112903250.
  Phosphatidylcholine => 1-Acyl-sn-glycero-3-phosphocholine. Phosphatidylcholine + H2O <=> 1-Acyl-sn-glycero-3-phosphocholine + Fatty acid (R01315, EC 3.1.1.4). Catalysed by secretory phospholipase A2: 112877272; TAG lipase / steryl ester hydrolase / phospholipase A2 / LPA acyltransferase: 112874731, 112891899.
  1-Acyl-sn-glycero-3-phosphocholine => Phosphatidylcholine. Acyl-CoA + 1-Acyl-sn-glycero-3-phosphocholine <=> CoA + Phosphatidylcholine (R01318, EC 2.3.1.23). Catalysed by lysophosphatidylcholine acyltransferase / lyso-PAF acetyltransferase: 112887509, 112888712, 112894016; lysophospholipid acyltransferase: 112886924.
  Phosphatidylcholine => 2-Acyl-sn-glycero-3-phosphocholine. Phosphatidylcholine + H2O <=> 2-Acyl-sn-glycero-3-phosphocholine + Fatty acid (R01316, EC 3.1.1.32). Catalysed by phospholipase A1: 112880443, 112899688.
  sn-Glycero-3-phosphocholine => sn-Glycerol 3-phosphate + Choline. sn-Glycero-3-phosphocholine + H2O <=> Choline + sn-Glycerol 3-phosphate (R01030, EC 3.1.4.46). Catalysed by glycerophosphoryl diester phosphodiesterase: 112878031, 112881433, 112891597; glycerophosphodiester phosphodiesterase: 112896599, 112898730, 112902709.
  sn-Glycerol 3-phosphate <=> Glycerone phosphate. sn-Glycerol 3-phosphate + NAD+ <=> Glycerone phosphate + NADH + H+ (R00842, EC 1.1.1.8). Catalysed by glycerol-3-phosphate dehydrogenase (NAD+): 112880403, 112880404, 112887515, 112892068, 112894101, 112895979.
  1-Acyl-sn-glycerol 3-phosphate => Phosphatidate. Phosphatidate + CoA <=> 1-Acyl-sn-glycerol 3-phosphate + Acyl-CoA (R02241, EC 2.3.1.51). Catalysed by 1-acyl-sn-glycerol-3-phosphate acyltransferase: 112877847; lysocardiolipin and lysophospholipid acyltransferase: 112886546, 112894201; lysophospholipid acyltransferase: 112886924; lysophosphatidic acid acyltransferase / lysophosphatidylinositol acyltransferase: 112902727; TAG lipase / steryl ester hydrolase / phospholipase A2 / LPA acyltransferase: 112874731, 112891899.
  sn-Glycerol 3-phosphate <=> Glycerone phosphate. sn-Glycerol 3-phosphate + FAD <=> Glycerone phosphate + FADH2 (R00848, EC 1.1.5.3). Catalysed by glycerol-3-phosphate dehydrogenase: 112899606.
  sn-Glycerol 3-phosphate => 1-Acyl-sn-glycerol 3-phosphate. sn-Glycerol 3-phosphate + Acyl-CoA <=> 1-Acyl-sn-glycerol 3-phosphate + CoA (R00851, EC 2.3.1.15). Catalysed by glycerol-3-phosphate O-acyltransferase: 112875545; glycerol-3-phosphate O-acyltransferase 3/4: 112882544; glycerol-3-phosphate acyltransferase: 112874046, 112885575, 112887001, 112887228, 112887380, 112891378, 112891795, 112893182, 112895058, 112896830, 112899564, 112901967.
  CDP-glycerol => sn-Glycerol 3-phosphate. CDP-glycerol + H2O <=> CMP + sn-Glycerol 3-phosphate (R00855, EC 3.6.1.16). Catalysed by manganese-dependent ADP-ribose/CDP-alcohol diphosphatase: 112883342, 112897528.
  Acyl-CoA + sn-Glycerol 3-phosphate => 2-Acyl-sn-glycerol 3-phosphate. sn-Glycerol 3-phosphate + Acyl-CoA <=> 2-Acyl-sn-glycerol 3-phosphate + CoA (R06872, EC 2.3.1.198). Catalysed by glycerol-3-phosphate acyltransferase: 112874046, 112885575, 112887001, 112887228, 112887380, 112891378, 112891795, 112893182, 112895058, 112896830, 112899564, 112901967.
  Phosphatidylserine => 2-Acyl-sn-glycero-3-phosphoserine. Phosphatidylserine + H2O <=> 2-Acyl-sn-glycero-3-phosphoserine + Fatty acid (R04034, EC 3.1.1.32). Catalysed by phospholipase A1: 112880443, 112899688.
  2-Acyl-sn-glycero-3-phosphocholine => sn-Glycero-3-phosphocholine. 2-Acyl-sn-glycero-3-phosphocholine + H2O <=> sn-Glycero-3-phosphocholine + Fatty acid (R02747, EC 3.1.1.5). Catalysed by lysophospholipase II: 112886259, 112894373, 112901627.
  Phosphatidylethanolamine => Phosphatidate. Phosphatidylethanolamine + H2O <=> Ethanolamine + Phosphatidate (R02051, EC 3.1.4.4). Catalysed by phospholipase D1/2: 112874880, 112876013, 112876368, 112879573, 112880635, 112882026, 112883791, 112884618, 112884782, 112889581, 112892106, 112892117, 112893326, 112903138; phospholipase D3/4: 112890199.
  Phosphatidylethanolamine => Ethanolamine phosphate + 1,2-Diacyl-sn-glycerol. Phosphatidylethanolamine + H2O <=> 1,2-Diacyl-sn-glycerol + Ethanolamine phosphate (R02052, EC 3.1.4.3). Catalysed by phospholipase C: 112874704, 112895662, 112895908, 112903250.
  Ethanolamine phosphate => N-Methylethanolamine phosphate. S-Adenosyl-L-methionine + Ethanolamine phosphate <=> S-Adenosyl-L-homocysteine + N-Methylethanolamine phosphate (R02037, EC 2.1.1.103). Catalysed by phosphoethanolamine N-methyltransferase: 112885726, 112894873, 112895645.
  N-Methylethanolamine phosphate => Phosphodimethylethanolamine. S-Adenosyl-L-methionine + N-Methylethanolamine phosphate <=> S-Adenosyl-L-homocysteine + Phosphodimethylethanolamine (R06868, EC 2.1.1.103). Catalysed by phosphoethanolamine N-methyltransferase: 112885726, 112894873, 112895645.
  Phosphodimethylethanolamine => Choline phosphate. S-Adenosyl-L-methionine + Phosphodimethylethanolamine <=> S-Adenosyl-L-homocysteine + Choline phosphate (R06869, EC 2.1.1.103). Catalysed by phosphoethanolamine N-methyltransferase: 112885726, 112894873, 112895645.
  Ethanolamine phosphate => Ethanolamine. Ethanolamine phosphate + H2O <=> Ethanolamine + Orthophosphate (R06870, EC 3.1.3.75). Catalysed by phosphoethanolamine/phosphocholine phosphatase: 112892401.
  Phosphatidylethanolamine => 1-Acyl-sn-glycero-3-phosphoethanolamine. Phosphatidylethanolamine + H2O <=> 1-Acyl-sn-glycero-3-phosphoethanolamine + Fatty acid (R02053, EC 3.1.1.4). Catalysed by secretory phospholipase A2: 112877272; TAG lipase / steryl ester hydrolase / phospholipase A2 / LPA acyltransferase: 112874731, 112891899.
  sn-Glycero-3-phosphoethanolamine => Ethanolamine + sn-Glycerol 3-phosphate. sn-Glycero-3-phosphoethanolamine + H2O <=> Ethanolamine + sn-Glycerol 3-phosphate (R01470, EC 3.1.4.46). Catalysed by glycerophosphoryl diester phosphodiesterase: 112878031, 112881433, 112891597; glycerophosphodiester phosphodiesterase: 112896599, 112898730, 112902709.
  1-Acyl-sn-glycero-3-phosphoethanolamine => Phosphatidylethanolamine. Phosphatidylethanolamine + CoA <=> 1-Acyl-sn-glycero-3-phosphoethanolamine + Acyl-CoA (R04480, EC 2.3.1.23). Catalysed by lysophospholipid acyltransferase: 112886924.
  Phosphatidylethanolamine => 2-Acyl-sn-glycero-3-phosphoethanolamine. Phosphatidylethanolamine + H2O <=> 2-Acyl-sn-glycero-3-phosphoethanolamine + Fatty acid (R02054, EC 3.1.1.32). Catalysed by phospholipase A1: 112880443, 112899688.
  2-Acyl-sn-glycero-3-phosphoethanolamine => sn-Glycero-3-phosphoethanolamine. 2-Acyl-sn-glycero-3-phosphoethanolamine + H2O <=> Fatty acid + sn-Glycero-3-phosphoethanolamine (R03417, EC 3.1.1.5). Catalysed by lysophospholipase II: 112886259, 112894373, 112901627.
  Phosphatidylethanolamine => Phosphatidylserine. Phosphatidylethanolamine + L-Serine <=> Phosphatidylserine + Ethanolamine (R07376, EC 2.7.8.29). Catalysed by phosphatidylserine synthase 2: 112885694, 112891526.
  CDP-diacylglycerol => Phosphatidylglycerophosphate. CDP-diacylglycerol + sn-Glycerol 3-phosphate <=> CMP + Phosphatidylglycerophosphate (R01801, EC 2.7.8.5). Catalysed by CDP-diacylglycerol---glycerol-3-phosphate 3-phosphatidyltransferase: 112877992.
  Phosphatidylglycerophosphate => Phosphatidylglycerol. Phosphatidylglycerophosphate + H2O <=> Phosphatidylglycerol + Orthophosphate (R02029, EC 3.1.3.27). Catalysed by phosphatidylglycerophosphatase: 112893866.
  Phosphatidylglycerol => 1,2-Diacyl-sn-glycerol + 1,2-Diacyl-sn-glycerol. Phosphatidylglycerol + H2O <=> 1,2-Diacyl-sn-glycerol + sn-Glycerol 3-phosphate (R02027, EC 3.1.4.3). Catalysed by phospholipase C: 112874704, 112895662, 112895908, 112903250.
  CDP-diacylglycerol + Phosphatidylglycerol => Cardiolipin. Phosphatidylglycerol + CDP-diacylglycerol <=> Cardiolipin + CMP (R02030, EC 2.7.8.41). Catalysed by cardiolipin synthase (CMP-forming): 112893497.
  Monolysocardiolipin => Cardiolipin. Acyl-CoA + Monolysocardiolipin <=> CoA + Cardiolipin (R09037, EC 2.3.1.-). Catalysed by monolysocardiolipin acyltransferase: 112892816, 112900995; lysocardiolipin and lysophospholipid acyltransferase: 112886546, 112894201.
  CDP-diacylglycerol => 1-Phosphatidyl-D-myo-inositol. CDP-diacylglycerol + myo-Inositol <=> CMP + 1-Phosphatidyl-D-myo-inositol (R01802, EC 2.7.8.11). Catalysed by CDP-diacylglycerol--inositol 3-phosphatidyltransferase: 112880285, 112889530, 112900266.
  1-Acylglycerophosphoinositol => 1-Phosphatidyl-D-myo-inositol. Acyl-CoA + 1-Acylglycerophosphoinositol <=> CoA + 1-Phosphatidyl-D-myo-inositol (R09034, EC 2.3.1.-). Catalysed by lysocardiolipin and lysophospholipid acyltransferase: 112886546, 112894201; lysophospholipid acyltransferase: 112886924; lysophosphatidic acid acyltransferase / lysophosphatidylinositol acyltransferase: 112902727.
  1-Acyl-sn-glycero-3-phosphoserine => Phosphatidylserine. Acyl-CoA + 1-Acyl-sn-glycero-3-phosphoserine <=> CoA + Phosphatidylserine (R09035, EC 2.3.1.-). Catalysed by lysophospholipid acyltransferase: 112886924.
  1-Acyl-sn-glycero-3-phosphoglycerol => Phosphatidylglycerol. Acyl-CoA + 1-Acyl-sn-glycero-3-phosphoglycerol <=> CoA + Phosphatidylglycerol (R09036, EC 2.3.1.-). Catalysed by lysophosphatidylcholine acyltransferase / lyso-PAF acetyltransferase: 112887509, 112888712, 112894016; lysocardiolipin and lysophospholipid acyltransferase: 112886546, 112894201; lysophospholipid acyltransferase: 112886924.
  L-Serine => Ethanolamine. L-Serine <=> Ethanolamine + CO2 (R12757, EC 4.1.1.-). Catalysed by serine decarboxylase: 112889944.

Modules complete in this genome
  Phosphatidylethanolamine (PE) biosynthesis, ethanolamine => PE (M00092)
